Organism: Davidia involucrata
Source: MapMan bin assignment (PLAZA 5.0)

Phosphatidate phosphatase (7):
Dinv16144, Dinv33966, Dinv17519, Dinv34791, Dinv16145, Dinv31585, Dinv31586

Phosphatidate phosphatase (1):
Dinv21611

Phosphatidate phosphatase (2):
Dinv35725 Dinv37264

Phosphatidate phosphatase (1):
Dinv13496

MapMan bin: Lipid metabolism > glycerolipid biosynthesis > diacylglycerol
Identifier: 5.2.2
Parent bin: Lipid metabolism > glycerolipid biosynthesis
Child terms with annotated genes: Lipid metabolism > glycerolipid biosynthesis > diacylglycerol > phosphatidate phosphatase (LPP-alpha) (7); Lipid metabolism > glycerolipid biosynthesis > diacylglycerol > phosphatidate phosphatase (LPP-beta) (1); Lipid metabolism > glycerolipid biosynthesis > diacylglycerol > phosphatidate phosphatase (LPP-gamma) (2); Lipid metabolism > glycerolipid biosynthesis > diacylglycerol > phosphatidate phosphatase (LPP-epsilon) (1)
